EMBL GEMs Deferribacter desulfuricans SSM1: Nitrogen metabolism
Organism: Deferribacter desulfuricans SSM1
4 reactions and 6 genes.
The model file names no subsystems; reactions are grouped by the subsystem or pathway that their identifiers have in BiGG, VMH, KEGG or MetaCyc, so a group may be only a fragment of its pathway.

reaction | equation | compartment | EC | gene rule | PMID
NAR_syn: Ferredoxin-nitrate reductase | 2 H+ + Nitrate + 2 Reduced ferredoxin => H2O + Nitrite + 2 Oxidized ferredoxin | cytosol | 1.7.7.2 | WP_013008520.1 | -
NO3R3pp: Nitrate reductase (Cytochrome c) periplasmic | 4 H+ [cytosol] + Nitrate [cytosol] + 2 Ferrocytochrome C [cytosol] => H2O [cytosol] + Nitrite [cytosol] + 2 H+ [periplasm] + 2 Ferricytochrome c [cytosol] | several | - | - | -
NTRIR3pp: Nitrite Reductase (Ubiquinole-8, periplasm) | 3 Ubiquinol-8 [cytosol] + 2 H+ [periplasm] + Nitrite [periplasm] => 3 Ubiquinone-8 [cytosol] + 2 H2O [periplasm] + Ammonium [periplasm] | several | - | (WP_013007400.1 and WP_013007473.1 and WP_013008091.1 and WP_013008394.1) or (WP_013007400.1 and WP_013007473.1 and WP_013008091.1 and WP_013008400.1) | -
NTRIR4pp: Nitrite Reductase (Menaquinole-8, periplasm) | 3 Menaquinol 8 [cytosol] + 2 H+ [periplasm] + Nitrite [periplasm] => 3 Menaquinone 8 [cytosol] + 2 H2O [periplasm] + Ammonium [periplasm] | several | - | (WP_013007400.1 and WP_013007473.1 and WP_013008091.1 and WP_013008394.1) or (WP_013007400.1 and WP_013007473.1 and WP_013008091.1 and WP_013008400.1) | -

Genes: WP_013008520.1, WP_013007400.1, WP_013007473.1, WP_013008091.1, WP_013008394.1, WP_013008400.1